A KEGG organism pathway
Organism: Lederbergia lenta (Prokaryotes > Bacteria > Bacilli > Lederbergia)
The steps and any description are KEGG's general ones. This genome's genes are matched to them by orthology.

[Reaction sequence 1]
Step 1: Pyruvate => (S)-2-Acetolactate. (S)-2-Acetolactate + CO2 <=> 2 Pyruvate (R00226, EC 2.2.1.6). Catalysed by acetolactate synthase I/II/III large subunit: ilvB_1 (NCTC4824_00491), ilvB_2 (NCTC4824_02091); acetolactate synthase I/III small subunit: ilvH (NCTC4824_00492).
Step 2: (S)-2-Acetolactate <=> 3-Hydroxy-3-methyl-2-oxobutanoic acid (R05071, EC 1.1.1.86). Catalysed by ketol-acid reductoisomerase: ilvC (NCTC4824_00493).
Step 3: 3-Hydroxy-3-methyl-2-oxobutanoic acid <=> (R)-2,3-Dihydroxy-3-methylbutanoate. (R)-2,3-Dihydroxy-3-methylbutanoate + NADP+ <=> 3-Hydroxy-3-methyl-2-oxobutanoic acid + NADPH + H+ (R04440, EC 1.1.1.86). Catalysed by ketol-acid reductoisomerase: ilvC.
  Alternative to steps 2-3: (S)-2-Acetolactate => (R)-2,3-Dihydroxy-3-methylbutanoate. (R)-2,3-Dihydroxy-3-methylbutanoate + NADP+ <=> (S)-2-Acetolactate + NADPH + H+ (R04439, EC 1.1.1.86). Catalysed by ketol-acid reductoisomerase: ilvC.
Step 4: (R)-2,3-Dihydroxy-3-methylbutanoate => 3-Methyl-2-oxobutanoic acid. (R)-2,3-Dihydroxy-3-methylbutanoate <=> 3-Methyl-2-oxobutanoic acid + H2O (R04441, EC 4.2.1.9). Catalysed by dihydroxy-acid dehydratase: ilvD_1 (NCTC4824_00489), ilvD_2 (NCTC4824_01334).
Step 5: 3-Methyl-2-oxobutanoic acid => L-Valine. L-Valine + 2-Oxoglutarate <=> 3-Methyl-2-oxobutanoic acid + L-Glutamate (R01214, EC 2.6.1.42). Catalysed by branched-chain amino acid aminotransferase: ilvE_1 (NCTC4824_00488), ilvK (NCTC4824_02175).
Step 6: New starting compound: 2-Oxobutanoate => (S)-2-Aceto-2-hydroxybutanoate. Pyruvate + 2-Oxobutanoate <=> (S)-2-Aceto-2-hydroxybutanoate + CO2 (R08648, EC 2.2.1.6). Catalysed by acetolactate synthase I/II/III large subunit: ilvB_1, ilvB_2; acetolactate synthase I/III small subunit: ilvH.
Step 7: (S)-2-Aceto-2-hydroxybutanoate <=> (R)-3-Hydroxy-3-methyl-2-oxopentanoate (R05069, EC 1.1.1.86). Catalysed by ketol-acid reductoisomerase: ilvC.
Step 8: (R)-3-Hydroxy-3-methyl-2-oxopentanoate <=> (R)-2,3-Dihydroxy-3-methylpentanoate. (R)-2,3-Dihydroxy-3-methylpentanoate + NADP+ <=> (R)-3-Hydroxy-3-methyl-2-oxopentanoate + NADPH + H+ (R05068, EC 1.1.1.86). Catalysed by ketol-acid reductoisomerase: ilvC.
Step 9: (R)-2,3-Dihydroxy-3-methylpentanoate => (S)-3-Methyl-2-oxopentanoic acid. (R)-2,3-Dihydroxy-3-methylpentanoate <=> (S)-3-Methyl-2-oxopentanoic acid + H2O (R05070, EC 4.2.1.9). Catalysed by dihydroxy-acid dehydratase: ilvD_1, ilvD_2.
Step 10: (S)-3-Methyl-2-oxopentanoic acid => L-Isoleucine. L-Isoleucine + 2-Oxoglutarate <=> (S)-3-Methyl-2-oxopentanoic acid + L-Glutamate (R02199, EC 2.6.1.42). Catalysed by branched-chain amino acid aminotransferase: ilvE_1, ilvK.

[Reaction sequence 2]
Step 1: 3-Methyl-2-oxobutanoic acid + Acetyl-CoA => alpha-Isopropylmalate. alpha-Isopropylmalate + CoA <=> Acetyl-CoA + 3-Methyl-2-oxobutanoic acid + H2O (R01213, EC 2.3.3.13). Catalysed by 2-isopropylmalate synthase: leuA_1 (NCTC4824_00494), leuA_2 (NCTC4824_02235).
Step 2: alpha-Isopropylmalate <=> (2R,3S)-3-Isopropylmalate. alpha-Isopropylmalate <=> 2-Isopropylmaleate + H2O (R03968, EC 4.2.1.33). Catalysed by 3-isopropylmalate/(R)-2-methylmalate dehydratase large subunit: leuC (NCTC4824_00496); 3-isopropylmalate/(R)-2-methylmalate dehydratase small subunit: leuD (NCTC4824_00497). Then: (2R,3S)-3-Isopropylmalate <=> 2-Isopropylmaleate + H2O (R04001, EC 4.2.1.33). Catalysed by 3-isopropylmalate/(R)-2-methylmalate dehydratase large subunit: leuC; 3-isopropylmalate/(R)-2-methylmalate dehydratase small subunit: leuD.
Step 3: (2R,3S)-3-Isopropylmalate => 4-Methyl-2-oxopentanoate. (2R,3S)-3-Isopropylmalate + NAD+ <=> (2S)-2-Isopropyl-3-oxosuccinate + NADH + H+ (R04426, EC 1.1.1.85). Catalysed by 3-isopropylmalate dehydrogenase: leuB (NCTC4824_00495). Then: 4-Methyl-2-oxopentanoate + CO2 <=> (2S)-2-Isopropyl-3-oxosuccinate (R01652). Non-enzymatic.

[Reaction sequence 3 (genes listed for only part of it)]
Step 1: Pyruvate => (R)-2-Methylmalate. Reaction R07399. No gene is listed for this step.
Step 2: (R)-2-Methylmalate => 2-Methylmaleate. (R)-2-Methylmalate <=> 2-Methylmaleate + H2O (R03896, EC 4.2.1.35). Catalysed by 3-isopropylmalate/(R)-2-methylmalate dehydratase large subunit: leuC; 3-isopropylmalate/(R)-2-methylmalate dehydratase small subunit: leuD.
Step 3: 2-Methylmaleate => D-erythro-3-Methylmalate. 2-Methylmaleate + H2O <=> D-erythro-3-Methylmalate (R03898, EC 4.2.1.35). Catalysed by 3-isopropylmalate/(R)-2-methylmalate dehydratase large subunit: leuC; 3-isopropylmalate/(R)-2-methylmalate dehydratase small subunit: leuD.
Step 4: D-erythro-3-Methylmalate => 2-Oxobutanoate. 2-Oxobutanoate + CO2 + NADH + H+ <=> D-erythro-3-Methylmalate + NAD+ (R00994, EC 1.1.1.85). Catalysed by 3-isopropylmalate dehydrogenase: leuB.

[Further reactions]
  L-Threonine => 2-Oxobutanoate. L-Threonine <=> 2-Oxobutanoate + Ammonia (R00996, EC 4.3.1.19). Catalysed by threonine dehydratase: ilvA (NCTC4824_00526).
  3-Methyl-2-oxobutanoic acid => L-Valine. L-Valine + H2O + NAD+ <=> 3-Methyl-2-oxobutanoic acid + Ammonia + NADH + H+ (R01434, EC 1.4.1.9). Catalysed by leucine dehydrogenase: bcd (NCTC4824_01775).
  (S)-3-Methyl-2-oxopentanoic acid => L-Isoleucine. L-Isoleucine + NAD+ + H2O <=> (S)-3-Methyl-2-oxopentanoic acid + Ammonia + NADH + H+ (R02196, EC 1.4.1.9). Catalysed by leucine dehydrogenase: bcd.
  L-Leucine <=> 4-Methyl-2-oxopentanoate. L-Leucine + H2O + NAD+ <=> 4-Methyl-2-oxopentanoate + Ammonia + NADH + H+ (R01088, EC 1.4.1.9). Catalysed by leucine dehydrogenase: bcd.
  L-Leucine <=> 4-Methyl-2-oxopentanoate. L-Leucine + 2-Oxoglutarate <=> 4-Methyl-2-oxopentanoate + L-Glutamate (R01090, EC 2.6.1.42). Catalysed by branched-chain amino acid aminotransferase: ilvE_1, ilvK.

Name of this pathway: Valine, leucine and isoleucine biosynthesis - Lederbergia lenta
KEGG pathway blen00290
Class: Metabolism > Amino acid metabolism

[Modules complete in this genome]
  Valine/isoleucine biosynthesis, pyruvate => valine / 2-oxobutanoate => isoleucine (M00019)
  Isoleucine biosynthesis, threonine => 2-oxobutanoate => isoleucine (M00570)
  Leucine biosynthesis, 2-oxoisovalerate => 2-oxoisocaproate (M00432)
